Organism: Aliirhizobium cellulosilyticum. Proteins placed by automatic annotation (unreviewed entries).

Member: ethanolamine ammonia-lyase (EC 4.3.1.7). Genes: eutC (GGE31_001637, A0A7W6TCU2), eutB (GGE31_001638, A0A7W6TCU5)
  ethanolamine = acetaldehyde + NH4(+) [RHEA:15313]

Pathway: ethanolamine degradation (amine and polyamine degradation) in Aliirhizobium cellulosilyticum.
